# Carbohydrate metabolism > sucrose metabolism > biosynthesis > cytosolic UDP-glucose pyrophosphorylase

Organism: Coffea canephora
Source: MapMan bin assignment (PLAZA 5.0)

Genes assigned to this bin (7):
Cc00_g03970, Cc00_g09400, Cc02_g26560, Cc02_g26570, Cc06_g20100, Cc07_g12830, Cc07_g19670

Identifier: 3.1.2.6
Parent bin: Carbohydrate metabolism > sucrose metabolism > biosynthesis
